Steroid degradation - Mycolicibacterium helvum
KEGG pathway mhev00984
Organism: Mycolicibacterium helvum (Prokaryotes > Bacteria > Actinomycetota > Mycolicibacterium)
The steps and any description are KEGG's general ones. This genome's genes are matched to them by orthology.
Class: Metabolism > Xenobiotics biodegradation and metabolism

[Reactions]
  Cholesterol => Cholest-4-en-3-one. Cholesterol + Oxygen <=> Cholest-4-en-3-one + Hydrogen peroxide (R01459, EC 1.1.3.6). Catalysed by cholesterol oxidase: MHEL_10990, MHEL_34660.
  Cholest-4-en-3-one => Delta4-Dafachronic acid. Cholest-4-en-3-one + 6 Reduced ferredoxin + 6 H+ + 3 Oxygen <=> Delta4-Dafachronic acid + 6 Oxidized ferredoxin + 4 H2O (R11357, EC 1.14.15.29). Catalysed by cholest-4-en-3-one 26-monooxygenase: MHEL_28110, MHEL_28970, MHEL_39560, MHEL_52310.
  Androstenedione => Androsta-1,4-diene-3,17-dione. Androstenedione + Acceptor <=> Androsta-1,4-diene-3,17-dione + Reduced acceptor (R09884, EC 1.3.99.4). Catalysed by 3-oxosteroid 1-dehydrogenase: MHEL_04970, ksdD (MHEL_28200), MHEL_49620, MHEL_49760.
  Androsta-1,4-diene-3,17-dione => 9alpha-Hydroxyandrosta-1,4-diene-3,17-dione. Androsta-1,4-diene-3,17-dione + 2 Reduced ferredoxin + 2 H+ + Oxygen <=> 9alpha-Hydroxyandrosta-1,4-diene-3,17-dione + 2 Oxidized ferredoxin + H2O (R09860, EC 1.14.15.30). Catalysed by 3-ketosteroid 9alpha-monooxygenase subunit A: MHEL_21480, kshA (MHEL_28320), MHEL_49770; 3-ketosteroid 9alpha-monooxygenase subunit B: hmp (MHEL_27620), MHEL_50140.
  3-Hydroxy-9,10-secoandrosta-1,3,5(10)-triene-9,17-dione => 3,4-Dihydroxy-9,10-secoandrosta-1,3,5(10)-triene-9,17-dione. 3-Hydroxy-9,10-secoandrosta-1,3,5(10)-triene-9,17-dione + Reduced FMN + Oxygen <=> 3,4-Dihydroxy-9,10-secoandrosta-1,3,5(10)-triene-9,17-dione + FMN + H2O (R09819, EC 1.14.14.12). Catalysed by 3-hydroxy-9,10-secoandrosta-1,3,5(10)-triene-9,17-dione monooxygenase: MHEL_27630, MHEL_47770, MHEL_50130, MHEL_50230; 3-hydroxy-9,10-secoandrosta-1,3,5(10)-triene-9,17-dione monooxygenase reductase component: MHEL_27660.
  3,4-Dihydroxy-9,10-secoandrosta-1,3,5(10)-triene-9,17-dione => 3-Hydroxy-5,9,17-trioxo-4,5:9,10-disecoandrosta-1(10),2-dien-4-oate. 3,4-Dihydroxy-9,10-secoandrosta-1,3,5(10)-triene-9,17-dione + Oxygen <=> 3-Hydroxy-5,9,17-trioxo-4,5:9,10-disecoandrosta-1(10),2-dien-4-oate (R04597, EC 1.13.11.25). Catalysed by 3,4-dihydroxy-9,10-secoandrosta-1,3,5(10)-triene-9,17-dione 4,5-dioxygenase: MHEL_27650, MHEL_50120, MHEL_50220.
  3-Hydroxy-5,9,17-trioxo-4,5:9,10-disecoandrosta-1(10),2-dien-4-oate => 3-[(3aS,4S,7aS)-7a-Methyl-1,5-dioxo-octahydro-1H-inden-4-yl]propanoate. 3-Hydroxy-5,9,17-trioxo-4,5:9,10-disecoandrosta-1(10),2-dien-4-oate + H2O <=> 3-[(3aS,4S,7aS)-7a-Methyl-1,5-dioxo-octahydro-1H-inden-4-yl]propanoate + (2Z,4Z)-2-Hydroxyhexa-2,4-dienoate (R09883, EC 3.7.1.17). Catalysed by 4,5:9,10-diseco-3-hydroxy-5,9,17-trioxoandrosta-1(10),2-diene-4-oate hydrolase: MHEL_27640, MHEL_40900.
  3-[(3aS,4S,7aS)-7a-Methyl-1,5-dioxo-octahydro-1H-inden-4-yl]propanoate => 3-[(3aS,4S,7aS)-7a-Methyl-1,5-dioxo-octahydro-1H-inden-4-yl]propanoyl-CoA. ATP + 3-[(3aS,4S,7aS)-7a-Methyl-1,5-dioxo-octahydro-1H-inden-4-yl]propanoate + CoA <=> AMP + Diphosphate + 3-[(3aS,4S,7aS)-7a-Methyl-1,5-dioxo-octahydro-1H-inden-4-yl]propanoyl-CoA (R10769, EC 6.2.1.41). Catalysed by HIP---CoA ligase: MHEL_04750, fadD3 (MHEL_27740).
  3-[(3aS,4S,7aS)-7a-Methyl-1,5-dioxo-octahydro-1H-inden-4-yl]propanoyl-CoA <=> 3-[(3aS,4S,5R,7aS)-5-Hydroxy-7a-methyl-1-oxooctahydro-1H-inden-4-yl]propanoyl-CoA (R13475, EC 1.1.-.-). Catalysed by hydroxylacyl dehydrogenase: MHEL_27760.
  3-[(3aS,4S,5R,7aS)-5-Hydroxy-7a-methyl-1-oxooctahydro-1H-inden-4-yl]propanoyl-CoA => (2E)-3-[(3aS,4S,5R,7aS)-5-Hydroxy-7a-methyl-1-oxooctahydro-1H-inden-4-yl]prop-2-enoyl-CoA. 3-[(3aS,4S,5R,7aS)-5-Hydroxy-7a-methyl-1-oxooctahydro-1H-inden-4-yl]propanoyl-CoA + Acceptor <=> (2E)-3-[(3aS,4S,5R,7aS)-5-Hydroxy-7a-methyl-1-oxooctahydro-1H-inden-4-yl]prop-2-enoyl-CoA + Reduced acceptor (R13476, EC 1.3.99.-). Catalysed by 5OH-HIP-CoA dehydrogenase: fadE33 (MHEL_27710); 5OH-HIP-CoA dehydrogenase: MHEL_27750.
  (2E)-3-[(3aS,4S,5R,7aS)-5-Hydroxy-7a-methyl-1-oxooctahydro-1H-inden-4-yl]prop-2-enoyl-CoA => 3-[(3aS,4S,5R,7aS)-5-Hydroxy-7a-methyl-1-oxooctahydro-1H-inden-4-yl]-3-hydroxypropanoyl-CoA. (2E)-3-[(3aS,4S,5R,7aS)-5-Hydroxy-7a-methyl-1-oxooctahydro-1H-inden-4-yl]prop-2-enoyl-CoA + H2O <=> 3-[(3aS,4S,5R,7aS)-5-Hydroxy-7a-methyl-1-oxooctahydro-1H-inden-4-yl]-3-hydroxypropanoyl-CoA (R13477, EC 4.2.1.-). Catalysed by enoyl-CoA hydratase: MHEL_43610.
  3-[(3aS,4S,5R,7aS)-5-Hydroxy-7a-methyl-1-oxooctahydro-1H-inden-4-yl]-3-hydroxypropanoyl-CoA <=> 3-[(3aS,4S,5R,7aS)-5-Hydroxy-7a-methyl-1-oxooctahydro-1H-inden-4-yl]-3-oxopropanoyl-CoA (R13478). Catalysed by 3-hydroxyl acyl-CoA dehydrogenase: MHEL_27920.
  3-[(3aS,4S,5R,7aS)-5-Hydroxy-7a-methyl-1-oxooctahydro-1H-inden-4-yl]-3-oxopropanoyl-CoA => Acetyl-CoA + (3aS,4S,5R,7aS)-5-Hydroxy-7a-methyl-1-oxooctahydro-1H-indene-4-carboxyl-CoA. 3-[(3aS,4S,5R,7aS)-5-Hydroxy-7a-methyl-1-oxooctahydro-1H-inden-4-yl]-3-oxopropanoyl-CoA + CoA <=> (3aS,4S,5R,7aS)-5-Hydroxy-7a-methyl-1-oxooctahydro-1H-indene-4-carboxyl-CoA + Acetyl-CoA (R13479, EC 2.3.1.16). Catalysed by acetyl-CoA acyltransferase: MHEL_05610, MHEL_09550, ltp1_1 (MHEL_10870), fadA6_1 (MHEL_27780), MHEL_28100, fadA6_2 (MHEL_43750), MHEL_47290, ltp1_2 (MHEL_51170).
  (3aS,4S,5R,7aS)-5-Hydroxy-7a-methyl-1-oxooctahydro-1H-indene-4-carboxyl-CoA <=> (7aS)-7a-Methyl-1,5-dioxo-2,3,5,6,7,7a-hexahydro-1H-indene-4-carboxyl-CoA (R13480). Catalysed by hydroxylacyl dehydrogenase: MHEL_27760; acyl-CoA dehydrogenase: MHEL_27870.
  (7aS)-7a-Methyl-1,5-dioxo-2,3,5,6,7,7a-hexahydro-1H-indene-4-carboxyl-CoA => (3R)-2-(2-carboxyethyl)-3-methyl-6-oxocyclohex-1-ene-1-carboxyl-CoA. (7aS)-7a-Methyl-1,5-dioxo-2,3,5,6,7,7a-hexahydro-1H-indene-4-carboxyl-CoA + H2O <=> (3R)-2-(2-carboxyethyl)-3-methyl-6-oxocyclohex-1-ene-1-carboxyl-CoA (R13481, EC 4.1.-.-). Catalysed by HIEC-CoA hydrolase: MHEL_27900.
  (3R)-2-(2-carboxyethyl)-3-methyl-6-oxocyclohex-1-ene-1-carboxyl-CoA => 9-Carboxy-6-methyl-3,7-dioxononanoyl-CoA. (3R)-2-(2-carboxyethyl)-3-methyl-6-oxocyclohex-1-ene-1-carboxyl-CoA + H2O <=> 9-Carboxy-6-methyl-3,7-dioxononanoyl-CoA (R13482, EC 4.1.-.-). Catalysed by COCHEA-CoA hydrolase alpha subunit: MHEL_27890; COCHEA-CoA hydrolase beta subunit: MHEL_27880.
  9-Carboxy-6-methyl-3,7-dioxononanoyl-CoA => Acetyl-CoA + 7-Carboxy-4-methyl-5-oxoheptanoyl-CoA. 9-Carboxy-6-methyl-3,7-dioxononanoyl-CoA + CoA <=> 7-Carboxy-4-methyl-5-oxoheptanoyl-CoA + Acetyl-CoA (R13483, EC 2.3.1.16). Catalysed by acetyl-CoA acyltransferase: MHEL_05610, MHEL_09550, ltp1_1, fadA6_1, MHEL_28100, fadA6_2, MHEL_47290, ltp1_2.
  7-Carboxy-4-methyl-5-oxoheptanoyl-CoA => (2E)-7-Carboxy-4-methyl-5-oxohept-2-enoyl-CoA. 7-Carboxy-4-methyl-5-oxoheptanoyl-CoA + Acceptor <=> (2E)-7-Carboxy-4-methyl-5-oxohept-2-enoyl-CoA + Reduced acceptor (R13484, EC 1.3.99.-). Catalysed by acyl-CoA dehydrogenase: MHEL_27730; acyl-CoA dehydrogenase: MHEL_27720.
  (2E)-7-Carboxy-4-methyl-5-oxohept-2-enoyl-CoA => 7-Carboxy-3-hydroxy-4-methyl-5-oxoheptanoyl-CoA. (2E)-7-Carboxy-4-methyl-5-oxohept-2-enoyl-CoA + H2O <=> 7-Carboxy-3-hydroxy-4-methyl-5-oxoheptanoyl-CoA (R13485, EC 4.2.1.-). Catalysed by enoyl-CoA hydratase: MHEL_06230, paaG_2 (MHEL_50190), echA13 (MHEL_54120).
  Delta4-Dafachronic acid => (25S)-3-Oxocholest-4-en-26-oyl-CoA. ATP + Delta4-Dafachronic acid + CoA <=> AMP + Diphosphate + (25S)-3-Oxocholest-4-en-26-oyl-CoA (R10770, EC 6.2.1.42). Catalysed by 3-oxocholest-4-en-26-oate---CoA ligase: MHEL_21070, fadD19 (MHEL_28440), MHEL_29920, MHEL_39580.
  (25S)-3-Oxocholest-4-en-26-oyl-CoA => 3-Oxocholest-4,24-dien-26-oyl-CoA. (25S)-3-Oxocholest-4-en-26-oyl-CoA + Acceptor <=> 3-Oxocholest-4,24-dien-26-oyl-CoA + Reduced acceptor (R13463, EC 1.3.99.-). Catalysed by 3-oxocholest-4-en-26-oyl-CoA dehydrogenase alpha subunit: MHEL_28490, MHEL_35280; 3-oxocholest-4-en-26-oyl-CoA dehydrogenase beta subunit: MHEL_28480.
  Cholest-4-en-3-one => (25R)-3-Oxocholest-4-en-26-oate. Cholest-4-en-3-one + 6 Reduced [2Fe-2S] ferredoxin + 3 Oxygen <=> (25R)-3-Oxocholest-4-en-26-oate + 6 Oxidized [2Fe-2S] ferredoxin + 4 H2O (R11361, EC 1.14.15.28). Catalysed by cholest-4-en-3-one 26-monooxygenase: cyp142 (MHEL_08790), MHEL_28410.
  (25R)-3-Oxocholest-4-en-26-oate => (25R)-3-Oxocholest-4-en-26-oyl-CoA. (25R)-3-Oxocholest-4-en-26-oate + ATP + CoA <=> (25R)-3-Oxocholest-4-en-26-oyl-CoA + AMP + Diphosphate (R13461, EC 6.2.1.42). Catalysed by 3-oxocholest-4-en-26-oate---CoA ligase: MHEL_21070, fadD19, MHEL_29920, MHEL_39580.
  (25R)-3-Oxocholest-4-en-26-oyl-CoA <=> (25S)-3-Oxocholest-4-en-26-oyl-CoA (R13462, EC 5.1.99.4). Catalysed by alpha-methylacyl-CoA racemase: MHEL_09460, MHEL_30270.
  Cholesterol => Cholest-4-en-3-one. Cholesterol + NAD+ <=> Cholest-4-en-3-one + NADH + H+ (R09920, EC 1.1.1.145, 5.3.3.1). Catalysed by 3beta-hydroxy-Delta5-steroid dehydrogenase / steroid Delta-isomerase: MHEL_09990.
  5-Androstene-3,17-dione <=> Androstenedione (R09955, EC 5.3.3.1). Catalysed by steroid Delta-isomerase: MHEL_10330, MHEL_28340, MHEL_28800.
  3,24-Dioxocholest-4-en-26-oyl-CoA => Propanoyl-CoA + 3-Oxochol-4-en-24-oyl-CoA. 3,24-Dioxocholest-4-en-26-oyl-CoA + CoA <=> 3-Oxochol-4-en-24-oyl-CoA + Propanoyl-CoA (R13467, EC 2.3.1.16). Catalysed by acetyl-CoA acyltransferase: MHEL_05610, MHEL_09550, ltp1_1, fadA6_1, MHEL_28100, fadA6_2, MHEL_47290, ltp1_2.
  3-Oxochol-4-en-24-oyl-CoA => 3-Oxochol-4,22-dien-24-oyl-CoA. 3-Oxochol-4-en-24-oyl-CoA + Acceptor <=> 3-Oxochol-4,22-dien-24-oyl-CoA + Reduced acceptor (R13468, EC 1.3.99.-). Catalysed by 3-oxochol-4-en-24-oyl-CoA dehydrogenase: MHEL_27610.
  3-Oxochol-4,22-dien-24-oyl-CoA => (22S)-Hydroxy-3-oxochol-4-en-24-oyl-CoA. 3-Oxochol-4,22-dien-24-oyl-CoA + H2O <=> (22S)-Hydroxy-3-oxochol-4-en-24-oyl-CoA (R13469). Catalysed by 3-oxochol-4,22-dien-24-oyl-CoA hydratase (S-form): MHEL_28190.
  (22S)-Hydroxy-3-oxochol-4-en-24-oyl-CoA => 3,22-Dioxochol-4-en-24-oyl-CoA. (22S)-Hydroxy-3-oxochol-4-en-24-oyl-CoA + NAD+ <=> 3,22-Dioxochol-4-en-24-oyl-CoA + NADH + H+ (R13470, EC 1.1.1.-). Catalysed by (22S)-hydroxy-3-oxochol-4-en-24-oyl-CoA dehydrogenase: fabG_4 (MHEL_28510).
  3,22-Dioxochol-4-en-24-oyl-CoA => Acetyl-CoA + 3-Oxopregnene-20-carboxyl-CoA. 3,22-Dioxochol-4-en-24-oyl-CoA + CoA <=> 3-Oxopregnene-20-carboxyl-CoA + Acetyl-CoA (R13471, EC 2.3.1.16). Catalysed by acetyl-CoA acyltransferase: MHEL_05610, MHEL_09550, ltp1_1, fadA6_1, MHEL_28100, fadA6_2, MHEL_47290, ltp1_2.
  3-Oxopregnene-20-carboxyl-CoA => 3-Oxo-4,17-pregnadiene-20-carboxyl-CoA. 3-Oxopregnene-20-carboxyl-CoA + Acceptor <=> 3-Oxo-4,17-pregnadiene-20-carboxyl-CoA + Reduced acceptor (R13472). Catalysed by 3-oxo-4-pregnene-20-carboxyl-CoA dehydrogenase alpha subunit: MHEL_28120; 3-oxo-4-pregnene-20-carboxyl-CoA dehydrogenase beta subunit: fadE29 (MHEL_28130).
  3-Oxo-4,17-pregnadiene-20-carboxyl-CoA => 17-Hydroxy-3-oxo-4-pregnene-20-carboxyl-CoA. 3-Oxo-4,17-pregnadiene-20-carboxyl-CoA + H2O <=> 17-Hydroxy-3-oxo-4-pregnene-20-carboxyl-CoA (R13473, EC 4.2.1.-). Catalysed by 3-oxo-4,17-pregnadiene-20-carboxyl-CoA hydratase alpha subunit: MHEL_28140; 3-oxo-4,17-pregnadiene-20-carboxyl-CoA hydratase beta subunit: MHEL_28150.
  17-Hydroxy-3-oxo-4-pregnene-20-carboxyl-CoA => Propanoyl-CoA + Androstenedione. 17-Hydroxy-3-oxo-4-pregnene-20-carboxyl-CoA <=> Androstenedione + Propanoyl-CoA (R13474, EC 4.1.3.-). Catalysed by 17-hydroxy-3-oxo-4-pregnene-20-carboxyl-CoA lyase: ltp2 (MHEL_28160).

[Compounds on the reference map, across all species]
Pyruvate; Acetyl-CoA; Succinyl-CoA; Propanoyl-CoA; Cholesterol; Androstenedione; Propanal; Testosterone; Cholest-4-en-3-one; 5alpha-Androstane-3,17-dione; Dehydroepiandrosterone; 3,4-Dihydroxy-9,10-secoandrosta-1,3,5(10)-triene-9,17-dione; 3-Hydroxy-5,9,17-trioxo-4,5:9,10-disecoandrosta-1(10),2-dien-4-oate; 4-Hydroxy-2-oxohexanoic acid; Epiandrosterone; 2-Hydroxy-cis-hex-2,4-dienoate; 9alpha-Hydroxyandrosta-1,4-diene-3,17-dione; 3-Hydroxy-9,10-secoandrosta-1,3,5(10)-triene-9,17-dione; Androsta-1,4-diene-3,17-dione; 3-[(3aS,4S,7aS)-7a-Methyl-1,5-dioxo-octahydro-1H-inden-4-yl]propanoate; 5-Androstene-3,17-dione; 3-[(3aS,4S,7aS)-7a-Methyl-1,5-dioxo-octahydro-1H-inden-4-yl]propanoyl-CoA; (25R)-3-Oxocholest-4-en-26-oate; (25S)-3-Oxocholest-4-en-26-oyl-CoA; Delta4-Dafachronic acid; 3-Oxochol-4-en-24-oyl-CoA; 3-[(3aS,4S,5R,7aS)-5-Hydroxy-7a-methyl-1-oxooctahydro-1H-inden-4-yl]propanoyl-CoA; (2E)-3-[(3aS,4S,5R,7aS)-5-Hydroxy-7a-methyl-1-oxooctahydro-1H-inden-4-yl]prop-2-enoyl-CoA; 3-[(3aS,4S,5R,7aS)-5-Hydroxy-7a-methyl-1-oxooctahydro-1H-inden-4-yl]-3-hydroxypropanoyl-CoA; 3-[(3aS,4S,5R,7aS)-5-Hydroxy-7a-methyl-1-oxooctahydro-1H-inden-4-yl]-3-oxopropanoyl-CoA; (3aS,4S,5R,7aS)-5-Hydroxy-7a-methyl-1-oxooctahydro-1H-indene-4-carboxyl-CoA; (7aS)-7a-Methyl-1,5-dioxo-2,3,5,6,7,7a-hexahydro-1H-indene-4-carboxyl-CoA; 3-Oxocholest-4,24-dien-26-oyl-CoA; (25R)-3-Oxocholest-4-en-26-oyl-CoA; 24-Hydroxy-3-oxocholest-4-en-26-oyl-CoA; 3,24-Dioxocholest-4-en-26-oyl-CoA; 3-Oxochol-4,22-dien-24-oyl-CoA; (22S)-Hydroxy-3-oxochol-4-en-24-oyl-CoA; 3,22-Dioxochol-4-en-24-oyl-CoA; 3-Oxopregnene-20-carboxyl-CoA; 3-Oxo-4,17-pregnadiene-20-carboxyl-CoA; 17-Hydroxy-3-oxo-4-pregnene-20-carboxyl-CoA; (3R)-2-(2-carboxyethyl)-3-methyl-6-oxocyclohex-1-ene-1-carboxyl-CoA; 9-Carboxy-6-methyl-3,7-dioxononanoyl-CoA; 7-Carboxy-4-methyl-5-oxoheptanoyl-CoA; (2E)-7-Carboxy-4-methyl-5-oxohept-2-enoyl-CoA; 7-Carboxy-3-hydroxy-4-methyl-5-oxoheptanoyl-CoA; 7-Carboxy-4-methyl-3,5-dioxoheptanoyl-CoA; 5-Carboxy-2-methyl-3-oxopentanoyl-CoA

[Related pathways]
  Glycolysis / Gluconeogenesis; Citrate cycle (TCA cycle); Steroid biosynthesis; Propanoate metabolism
